FMN biosynthesis in Listeria monocytogenes 10403S

Class: Cofactor biosynthesis. Proteins placed by automatic annotation (unreviewed entries).

Sub-pathway: FMN from riboflavin (ATP route)
Step 1 of 1: riboflavin kinase (EC 2.7.1.26); FAD synthase (EC 2.7.7.2). Genes: LMRG_00779 (A0A0H3GG26)
  riboflavin + ATP = FMN + ADP + H(+) [RHEA:14357]
  FMN + ATP + H(+) = FAD + diphosphate [RHEA:17237]
